One subsystem of Gut microbiome atlas model msp_0137, a genome-scale metabolic model of unclassified Prevotella (metagenomic species pangenome msp_0137): 20 reactions.
The model file names no subsystems; reactions are grouped by the subsystem or pathway that their identifiers have in BiGG, VMH, KEGG or MetaCyc, so a group may be only a fragment of its pathway.

- Acetyl-CoA + L-Serine => CoA + O-Acetyl-L-serine in the cytosol. serine O-acetyltransferase (EC 2.3.1.30), no gene assigned.
- H2S + O-Acetyl-L-serine => Acetate + H+ + L-Cysteine in the cytosol. O3-Acetyl-L-serine acetate-lyase (adding hydrogen sulfide) (EC 2.5.1.47, 2.5.1.65, 4.2.99.8), no gene assigned.
- H2O + L-Cysteine => NH3 + Pyruvate + H2S in the cytosol. L-Cysteine L-homocysteine-lyase (deaminating) (EC 4.1.99.1, 4.4.1.1, 4.4.1.8), no gene assigned.
- H2O + L-Cystine <=> NH3 + Pyruvate + Thiocysteine in the cytosol. L-Cystine Lysteine-lyase (deaminating) (EC 4.4.1.1, 4.4.1.8), no gene assigned.
- H2S + O-Acetyl-L-homoserine => Acetate + H+ + Homocysteine in the cytosol. O-Acetyl-L-homoserine acetate-lyase (adding methanethiol) (EC 2.5.1.49, 4.2.99.8, 4.2.99.10), no gene assigned.
- 5-Methyltetrahydrofolate + Homocysteine => L-Methionine + Tetrahydrofolate in the cytosol. 5-Methyltetrahydrofolate:L-homocysteine S-methyltransferase (EC 2.1.1.13, 2.1.1.14), no gene assigned.
- H2O + ATP + L-Methionine <=> Phosphate + PPi + S-Adenosyl-L-methionine in the cytosol. ATP:L-methione S-adenosyltransferase (EC 2.5.1.6), no gene assigned.
- S-Adenosyl-L-methionine + H+ => CO2 + S-Adenosylmethioninamine in the cytosol. S-Adenosyl-L-methionine carboxy-lyase (EC 4.1.1.50), no gene assigned.
- S-Adenosyl-L-methionine + DNA cytosine => S-Adenosyl-homocysteine + H+ + DNA 5-methylcytosine in the cytosol. S-Adenosyl-L-methionine:DNA (cytosine-5-)-methyltransferase (EC 2.1.1.37), no gene assigned.
- H2O + S-Adenosyl-homocysteine <=> Adenine + S-Ribosylhomocysteine in the cytosol. S-Adenosyl-L-homocysteine homocysteinylribohydrolase (EC 3.2.2.9), no gene assigned.
- H2O + 5-Methylthioadenosine <=> Adenine + 5-Methylthio-D-ribose in the cytosol. Methylthioadenosine methylthioribohydrolase (EC 3.2.2.16, 3.2.2.9), no gene assigned.
- L-Glutamate + 4-methylthio 2-oxobutyrate <=> 2-Oxoglutarate + L-Methionine in the cytosol. 2-keto-4-methylthiobutyrate transamination (EC 2.6.1.5, 2.6.1.57), no gene assigned.
- 2-Oxoglutarate + L-Cysteine <=> L-Glutamate + Mercaptopyruvate in the cytosol. L-Cysteine:2-oxoglutarate aminotransferase (EC 2.6.1.3, 2.6.1.1), no gene assigned.
- 2-Oxoglutarate + L-Cysteate <=> L-Glutamate + 3-Sulfopyruvate in the cytosol. L-Cysteate:2-oxoglutarate aminotransferase (EC 2.6.1.1), no gene assigned.
- L-Glutamate + 3-Sulfinopyruvate => 2-Oxoglutarate + 3-Sulfinoalanine in the cytosol. 3-Sulfino-L-alanine:2-oxoglutarate aminotransferase (EC 2.6.1.1), no gene assigned.
- L-Serine <=> H2O + Dehydroalanine in the cytosol. L-Serine hydro-lyase (deaminating) (EC 4.3.1.17), no gene assigned.
- Acetyl-CoA + L-Homoserine => CoA + O-Acetyl-L-homoserine in the cytosol. Acetyl-CoA:L-homoserine O-acetyltransferase (EC 2.3.1.31), no gene assigned.
- H2S2O3 + O-Acetyl-L-homoserine + trdrd => Acetate + Sulfite + Homocysteine + trdox in the cytosol. O-Acetyl-L-homoserine acetate-lyase (adding methanethiol) (EC 2.5.1.49), no gene assigned.
- Succinyl-CoA + L-Homoserine => CoA + O-Succinyl-L-homoserine in the cytosol. Succinyl-CoA:L-homoserine O-succinyltransferase (EC 2.3.1.46), no gene assigned.
- H2O + D-Cysteine => NH3 + Pyruvate + H2S in the cytosol. D-Cysteine sulfide-lyase (deaminating) (EC 4.4.1.15), no gene assigned.

Subsystem: Cysteine and methionine metabolism